Regulon: Phvul.006G064600 targets
Species: Phaseolus vulgaris
Database: PlantRegMap
Method: promoter scan with the factor's binding motif, no further support

Genes with the motif in their promoter (156):
Phvul.001G018700 Phvul.001G023500 Phvul.001G038400 Phvul.001G041400 Phvul.001G046600 Phvul.001G048700 Phvul.001G050800 Phvul.001G104100 Phvul.001G147000 Phvul.001G185900 Phvul.001G190300 Phvul.001G190400 Phvul.001G205100 Phvul.001G205200 Phvul.001G225600 Phvul.001G235100 Phvul.001G252600 Phvul.001G262300 Phvul.002G011800 Phvul.002G034200 Phvul.002G062800 Phvul.002G070400 Phvul.002G080800 Phvul.002G081100 Phvul.002G105500
Phvul.002G109900 Phvul.002G147500 Phvul.002G148100 Phvul.002G153100 Phvul.002G156200 Phvul.002G159300 Phvul.002G163200 Phvul.002G167100 Phvul.002G168300 Phvul.002G170900 Phvul.002G195200 Phvul.002G267700 Phvul.002G276300 Phvul.002G320000 Phvul.003G037300 Phvul.003G047800 Phvul.003G066300 Phvul.003G076300 Phvul.003G096300 Phvul.003G121200 Phvul.003G158800 Phvul.003G176500 Phvul.003G179100 Phvul.003G182600 Phvul.003G190600
Phvul.003G202600 Phvul.003G208900 Phvul.003G211200 Phvul.003G222000 Phvul.003G224900 Phvul.003G228100 Phvul.003G238400 Phvul.003G244600 Phvul.003G288800 Phvul.004G018600 Phvul.004G053800 Phvul.004G080300 Phvul.004G085400 Phvul.004G088500 Phvul.004G099900 Phvul.004G148500 Phvul.004G158000 Phvul.005G023600 Phvul.005G040400 Phvul.005G079300 Phvul.005G089500 Phvul.005G104600 Phvul.005G111300 Phvul.005G135300 Phvul.005G144800
Phvul.005G162700 Phvul.005G170600 Phvul.005G178400 Phvul.006G004400 Phvul.006G023600 Phvul.006G025100 Phvul.006G048200 Phvul.006G066400 Phvul.006G097700 Phvul.006G100200 Phvul.006G119400 Phvul.006G122900 Phvul.006G140800 Phvul.006G142800 Phvul.006G168100 Phvul.006G169700 Phvul.006G201300 Phvul.007G024800 Phvul.007G035400 Phvul.007G043300 Phvul.007G051100 Phvul.007G099400 Phvul.007G197400 Phvul.007G225900 Phvul.007G264800
Phvul.007G274800 Phvul.008G045900 Phvul.008G060700 Phvul.008G067200 Phvul.008G104200 Phvul.008G148200 Phvul.008G163300 Phvul.008G182400 Phvul.008G182800 Phvul.008G207900 Phvul.008G210200 Phvul.008G231800 Phvul.008G235600 Phvul.008G242600 Phvul.008G247400 Phvul.008G271200 Phvul.008G278000 Phvul.008G284200 Phvul.008G285600 Phvul.008G287800 Phvul.009G007100 Phvul.009G016000 Phvul.009G024000 Phvul.009G025800 Phvul.009G029500
Phvul.009G067500 Phvul.009G069400 Phvul.009G074900 Phvul.009G099600 Phvul.009G151200 Phvul.009G201300 Phvul.009G202700 Phvul.009G218000 Phvul.009G236000 Phvul.009G238300 Phvul.009G255400 Phvul.010G008000 Phvul.010G012400 Phvul.010G085700 Phvul.010G097300 Phvul.010G100600 Phvul.010G150600 Phvul.010G152800 Phvul.010G164300 Phvul.011G010200 Phvul.011G010700 Phvul.011G022200 Phvul.011G043000 Phvul.011G081400 Phvul.011G082000
Phvul.011G088600 Phvul.011G117300 Phvul.011G140700 Phvul.011G142300 Phvul.011G179800 Phvul.011G215200
